Disinhibition of SNARE formation

Organism: Schizosaccharomyces pombe
Source: Reactome R-SPO-114516

Inferred computationally, by protein orthology, from the curated human pathway; names of forms and residue numbers follow that pathway's proteins.

Part of: Response to elevated platelet cytosolic Ca2+

Evidence (PubMed): 24588354, 16038056, 29066949, 8455717

Steps (the source gives no order):

(1) Phosphorylation of Platelet Sec-1
Equation: sec1(1-592) + ATP -> ADP + phospho-sec1
Compartment: cytosol
Catalysed by: Activated conventional protein kinase C [plasma membrane], calcium,diacylglycerol-dependent serine/threonine kinase activity (EC 2.7.11.13)
Where:
  phospho-sec1: with phosphorylated residue
  Activated conventional protein kinase C = any of Activated PKC alpha, Activated PKC beta, Activated PKC gamma
  Activated PKC alpha = complex of PS, Homologues of PRKCA, 2 Ca2+, DAG
  PS = 3-sn-phosphatidyl-L-serine
  Homologues of PRKCA = any of PRKCA (pck1), PRKCA (pck2)
  DAG = 1,2-diacyl-sn-glycerol
  Activated PKC beta = complex of PS, Homologues of PRKCB, 3 Ca2+, DAG
  Homologues of PRKCB = any of PRKCB (pck1), PRKCB (pck2)
  Activated PKC gamma = complex of PS, PRKCG (pck2), 3 Ca2+, DAG
Evidence (PubMed): 10194441
Follows, from another pathway: Activation of conventional Protein Kinase C (in Response to elevated platelet cytosolic Ca2+)

(2) Phosphorylation of Syntaxin-4
Equation: psy1(1-297) + ATP -> ADP + phospho-psy1
Compartment: cytosol
Catalysed by: Activated conventional protein kinase C [plasma membrane], calcium,diacylglycerol-dependent serine/threonine kinase activity (EC 2.7.11.13)
Where:
  phospho-psy1: with phosphorylated residue
Evidence (PubMed): 10856305
Follows, from another pathway: Activation of conventional Protein Kinase C (in Response to elevated platelet cytosolic Ca2+)

Genes (4): pck1, pck2, psy1, sec1